# Biosynthesis of various antibiotics - Clostridium cellulovorans
KEGG pathway ccb00998
Organism: Clostridium cellulovorans (Prokaryotes > Bacteria > Clostridia > Clostridium)
The steps and any description are KEGG's general ones. This genome's genes are matched to them by orthology.
Class: Metabolism > Biosynthesis of other secondary metabolites

Reactions:
- Anthraniloyl-CoA => 2-Methylquinolin-4-ol. Anthraniloyl-CoA + 2 Malonyl-CoA <=> 2-Methylquinolin-4-ol + 3 CO2 + 3 CoA (R12049, EC 2.3.1.-). Catalysed by acyl carrier protein: Clocel_1896, Clocel_4143, Clocel_3131.
- O-Phospho-L-serine => N-[(2S)-2-Amino-2-carboxyethyl]-L-glutamate. O-Phospho-L-serine + L-Glutamate <=> N-[(2S)-2-Amino-2-carboxyethyl]-L-glutamate + Orthophosphate (R11705, EC 2.5.1.140). Catalysed by N-(2-amino-2-carboxyethyl)-L-glutamate synthase: Clocel_3151.
